# Lipid metabolism > glycerolipid metabolism > glycerolipid degradation > triacylglycerol lipase activities > diacyl-/triacylglycerol lipase activities > lipase (LIP)

Organism: Glycine max
Source: MapMan bin assignment (MapMan store resource 533)

Genes assigned to this bin (11):
LOC100779460, LOC100780409, LOC100790742, LOC100793776, LOC100797741, LOC100799092, LOC100800336, LOC100803830, LOC100803910, LOC100813661, LOC100814197

Identifier: 5.2.10.1.2.2
Parent bin: Lipid metabolism > glycerolipid metabolism > glycerolipid degradation > triacylglycerol lipase activities > diacyl-/triacylglycerol lipase activities
